Gluconeogenesis in Xanthomarina gelatinilytica

Class: Carbohydrate biosynthesis. Proteins placed by automatic annotation (unreviewed entries).

Member: glucose-6-phosphate isomerase (EC 5.3.1.9). Genes: pgi (D778_01635, M7MLH7)
  alpha-D-glucose 6-phosphate = beta-D-fructose 6-phosphate [RHEA:11816]
Member: triose-phosphate isomerase (EC 5.3.1.1). Genes: tpiA (D778_00332, M7MFF6)
  D-glyceraldehyde 3-phosphate = dihydroxyacetone phosphate [RHEA:18585]
Member: phosphoenolpyruvate carboxykinase (ATP) (EC 4.1.1.49). Genes: pckA (D778_02838, M7MJU5)
  oxaloacetate + ATP = phosphoenolpyruvate + ADP + CO2 [RHEA:18617]
Member: pyruvate carboxylase (EC 6.4.1.1). Genes: D778_02737 (M7MJI0)
  hydrogencarbonate + pyruvate + ATP = oxaloacetate + ADP + phosphate + H(+) [RHEA:20844]
